Biotin biosynthesis in Melaminivora suipulveris SC2-9

Genome GCF_003008575.1 (Betaproteobacteria); 4 of 8 orthologous groups present.

- UbiE, Ubiquinone/menaquinone biosynthesis C-methylase UbiE/MenG (COG2226): C6568_RS01425 (WP_106682548.1, 256 aa), C6568_RS04780 (WP_158702844.1, 501 aa), C6568_RS05990 (WP_106683336.1, 243 aa), C6568_RS13015 (WP_106684496.1, 243 aa), C6568_RS16665 (WP_199792763.1, 293 aa)
- CypX, Cytochrome P450 (COG2124; EC 1.14.14.46): C6568_RS12880 (WP_106685508.1, 780 aa)
  a C2-C8-saturated long-chain fatty acyl-[ACP] + 2 reduced [flavodoxin] + 3 O2 = 6-carboxyhexanoyl-[ACP] + a fatty aldehyde + 2 oxidized [flavodoxin] + 3 H2O + 3 H(+)
- BioA, Adenosylmethionine-8-amino-7-oxononanoate aminotransferase (COG0161; EC 2.6.1.62): C6568_RS09140 (WP_106683840.1, 454 aa)
  (8S)-8-amino-7-oxononanoate + S-adenosyl-L-methionine = S-adenosyl-4-methylsulfanyl-2-oxobutanoate + (7R,8S)-7,8-diammoniononanoate
- BirA2, Biotin-protein ligase (COG0340; EC 6.3.4.15): C6568_RS09975 (WP_106683991.1, 282 aa)
  biotin + L-lysyl-[protein] + ATP = N(6)-biotinyl-L-lysyl-[protein] + AMP + diphosphate + H(+)
Not found in this genome: BioW (COG1424), BioF (COG0156), BioD (COG0132), BioB (COG0502)
